glucosinolate biosynthesis from dihomomethionine in Corynebacterium pseudopelargi
Subsystem of Corynebacterium-Pseudopelargi (paromita98/RECONSTRUCTION-OF-GENOME-SCALE-METABOLIC-MODEL), a genome-scale metabolic model of Corynebacterium pseudopelargi. It holds 7 reactions and 1 gene.

reaction | equation | compartment | EC | gene rule | PMID
rxn00566_c0: L-Cysteine hydrogen-sulfide-lyase (deaminating; pyruvate-forming) | H2O + L-Cysteine → H+ + Pyruvate + NH3 + H2S | cytosol | 4.4.1.1, 4.2.1.15 | NZ_CP033898_1_538592_539713 | -
rxn01735_c0: L-Cystine L-Cysteine-lyase (deaminating) | H2O + L-Cystine ⇌ Pyruvate + NH3 + Thiocysteine | cytosol | 4.4.1.1, 4.2.1.15 | NZ_CP033898_1_538592_539713 | -
rxn00950_c0: Cystathionine L-homocysteine-lyase (deaminating) | H2O + Cystathionine → Pyruvate + NH3 + Homocysteine | cytosol | 4.4.1.13, 4.4.1.6, 4.4.1.8 | - | -
rxn03379_c0: Selenocystathionine L-homocysteine-lyase (deaminating) | H2O + Selenocystathionine → Pyruvate + NH3 + Selenohomocysteine | cytosol | 4.4.1.13, 4.4.1.6, 4.4.1.8 | - | -
rxn06282_c0: S-Alkyl-L-cysteine alkylthiol-lyase (deaminating) | H2O + H+ + S-Alkyl-L-cysteine → Pyruvate + NH3 + Alkyl thiol | cytosol | 4.4.1.13, 4.4.1.6, 4.4.1.8 | - | -
rxn06404_c0: RS-CH2-CH(NH3+)COO- thiol-lyase (deaminating) | H2O + H+ + S-Aryl-L-cysteine → Pyruvate + NH3 + RSH | cytosol | 4.4.1.13, 4.4.1.6, 4.4.1.8 | - | -
rxn15166_c0: L-cystathionine L-homocysteine-lyase (deaminating; pyruvate-forming) | H2O + (2R)-2-azaniumyl-4-{[(2R)-2-azaniumyl-2-carboxylatoethyl]sulfanyl}butanoate → Pyruvate + NH3 + Homocysteine | cytosol | 4.4.1.13, 4.4.1.6, 4.4.1.8 | - | -